GMP biosynthesis in Trypanosoma brucei brucei TREU927

Class: Purine metabolism. Proteins placed by automatic annotation (unreviewed entries).

Other members. Genes: Tb07.43M14.550 (Q57V01)
